Organism: Chryseobacterium piscium. Proteins placed by automatic annotation (unreviewed entries).

Member: D-alanine--D-alanine ligase (EC 6.3.2.4). Genes: ddl (DRF62_00885, A0A3D9BUT0)
  2 D-alanine + ATP = D-alanyl-D-alanine + ADP + phosphate + H(+) [RHEA:11224]
Member: UDP-N-acetylmuramate dehydrogenase (EC 1.3.1.98). Genes: murB (DRF62_07275, A0A3D9BP66)
  UDP-N-acetyl-alpha-D-muramate + NADP(+) = UDP-N-acetyl-3-O-(1-carboxyvinyl)-alpha-D-glucosamine + NADPH + H(+) [RHEA:12248]
Member: glutamate racemase (EC 5.1.1.3). Genes: murI (DRF62_10780, A0A3D9BL24)
  L-glutamate = D-glutamate [RHEA:12813]
Member: UDP-N-acetylmuramoyl-L-alanine--D-glutamate ligase (EC 6.3.2.9). Genes: murD (DRF62_09370, A0A3D9BM09)
  UDP-N-acetyl-alpha-D-muramoyl-L-alanine + D-glutamate + ATP = UDP-N-acetyl-alpha-D-muramoyl-L-alanyl-D-glutamate + ADP + phosphate + H(+) [RHEA:16429]
Member: UDP-N-acetylglucosamine 1-carboxyvinyltransferase (EC 2.5.1.7). Genes: murA (DRF62_08390, A0A3D9BMF8)
  phosphoenolpyruvate + UDP-N-acetyl-alpha-D-glucosamine = UDP-N-acetyl-3-O-(1-carboxyvinyl)-alpha-D-glucosamine + phosphate [RHEA:18681]
Member: UDP-N-acetylmuramate--L-alanine ligase (EC 6.3.2.8). Genes: murC (DRF62_09390, A0A3D9BLY2)
  UDP-N-acetyl-alpha-D-muramate + L-alanine + ATP = UDP-N-acetyl-alpha-D-muramoyl-L-alanine + ADP + phosphate + H(+) [RHEA:23372]
Member: UDP-N-acetylmuramoyl-L-alanyl-D-glutamate--2,6-diaminopimelate ligase (EC 6.3.2.13). Genes: murE (DRF62_09360, A0A3D9BLY9)
  UDP-N-acetyl-alpha-D-muramoyl-L-alanyl-D-glutamate + meso-2,6-diaminopimelate + ATP = UDP-N-acetyl-alpha-D-muramoyl-L-alanyl-gamma-D-glutamyl-meso-2,6-diaminopimelate + ADP + phosphate + H(+) [RHEA:23676]
Member: peptidoglycan glycosyltransferase (EC 2.4.99.28). Genes: mtgA (DRF62_01905, A0A3D9BTT6)
  [GlcNAc-(1->4)-Mur2Ac(oyl-L-Ala-gamma-D-Glu-L-Lys-D-Ala-D-Ala)](n)-di-trans,octa-cis-undecaprenyl diphosphate + beta-D-GlcNAc-(1->4)-Mur2Ac(oyl-L-Ala-gamma-D-Glu-L-Lys-D-Ala-D-Ala)-di-trans,octa-cis-undecaprenyl diphosphate = [GlcNAc-(1->4)-Mur2Ac(oyl-L-Ala-gamma-D-Glu-L-Lys-D-Ala-D-Ala)](n+1)-di-trans,octa-cis-undecaprenyl diphosphate + di-trans,octa-cis-undecaprenyl diphosphate + H(+) [RHEA:23708]
Member: UDP-N-acetylmuramoyl-tripeptide--D-alanyl-D-alanine ligase (EC 6.3.2.10). Genes: murF (DRF62_03095, A0A3D9BSQ1)
  D-alanyl-D-alanine + UDP-N-acetyl-alpha-D-muramoyl-L-alanyl-gamma-D-glutamyl-meso-2,6-diaminopimelate + ATP = UDP-N-acetyl-alpha-D-muramoyl-L-alanyl-gamma-D-glutamyl-meso-2,6-diaminopimeloyl-D-alanyl-D-alanine + ADP + phosphate + H(+) [RHEA:28374]
Member: phospho-N-acetylmuramoyl-pentapeptide-transferase (EC 2.7.8.13). Genes: mraY (DRF62_09365, A0A3D9BLV4)
  UDP-N-acetyl-alpha-D-muramoyl-L-alanyl-gamma-D-glutamyl-meso-2,6-diaminopimeloyl-D-alanyl-D-alanine + di-trans,octa-cis-undecaprenyl phosphate = di-trans,octa-cis-undecaprenyl diphospho-N-acetyl-alpha-D-muramoyl-L-alanyl-D-glutamyl-meso-2,6-diaminopimeloyl-D-alanyl-D-alanine + UMP [RHEA:28386]
Member: undecaprenyldiphospho-muramoylpentapeptide beta-N-acetylglucosaminyltransferase (EC 2.4.1.227). Genes: murG (DRF62_09380, A0A3D9BM79)
  di-trans,octa-cis-undecaprenyl diphospho-N-acetyl-alpha-D-muramoyl-L-alanyl-D-glutamyl-meso-2,6-diaminopimeloyl-D-alanyl-D-alanine + UDP-N-acetyl-alpha-D-glucosamine = di-trans,octa-cis-undecaprenyl diphospho-[N-acetyl-alpha-D-glucosaminyl-(1->4)]-N-acetyl-alpha-D-muramoyl-L-alanyl-D-glutamyl-meso-2,6-diaminopimeloyl-D-alanyl-D-alanine + UDP + H(+) [RHEA:31227]
Other members. Genes: DRF62_16300 (A0A3D9BER5)

Pathway: peptidoglycan biosynthesis (cell wall biogenesis) in Chryseobacterium piscium.
